Purine nucleoside salvage in Truepera radiovictrix DSM 17093

Class: Purine metabolism. Proteins placed by automatic annotation (unreviewed entries).

Other members. Genes: Trad_2660 (D7CUH9)
